Organism: Naganishia liquefaciens. Proteins placed by automatic annotation (unreviewed entries).

Member: gluconokinase (EC 2.7.1.12). Genes: NliqN6_0932 (A0A8H3TNX2)
  D-gluconate + ATP = 6-phospho-D-gluconate + ADP + H(+) [RHEA:19433]

Pathway: D-gluconate degradation (carbohydrate acid metabolism) in Naganishia liquefaciens.
